Ubiquinone and other terpenoid-quinone biosynthesis - Denitrobacterium detoxificans
KEGG pathway ddt00130
Organism: Denitrobacterium detoxificans (Prokaryotes > Bacteria > Actinomycetota > Denitrobacterium)
Derived from the reference map by orthology, which does not show that the pathway is active here.
Class: Metabolism > Metabolism of cofactors and vitamins

## Menaquinone biosynthesis, chorismate (+ polyprenyl-PP) => menaquinol (module M00116, partly present)
(1) Chorismate <=> Isochorismate (R01717, EC 5.4.4.2). Catalysed by menaquinone-specific isochorismate synthase: AAY81_09905.
(2) Isochorismate => 2-Succinyl-5-enolpyruvyl-6-hydroxy-3-cyclohexene-1-carboxylate. Isochorismate + 2-Oxoglutarate <=> 2-Succinyl-5-enolpyruvyl-6-hydroxy-3-cyclohexene-1-carboxylate + CO2 (R08165, EC 2.2.1.9). Catalysed by 2-succinyl-5-enolpyruvyl-6-hydroxy-3-cyclohexene-1-carboxylate synthase: AAY81_09900.
(3) 2-Succinyl-5-enolpyruvyl-6-hydroxy-3-cyclohexene-1-carboxylate => (1R,6R)-6-Hydroxy-2-succinylcyclohexa-2,4-diene-1-carboxylate. Reaction R08166. No gene is listed for this step.
(4) (1R,6R)-6-Hydroxy-2-succinylcyclohexa-2,4-diene-1-carboxylate => 2-Succinylbenzoate. Reaction R04031. No gene is listed for this step.
(5) 2-Succinylbenzoate => 2-Succinylbenzoyl-CoA. ATP + 2-Succinylbenzoate + CoA <=> AMP + Diphosphate + 2-Succinylbenzoyl-CoA (R04030, EC 6.2.1.26). Catalysed by o-succinylbenzoate---CoA ligase: AAY81_09885.
(6) 2-Succinylbenzoyl-CoA <=> 1,4-Dihydroxy-2-naphthoyl-CoA. 2-Succinylbenzoyl-CoA <=> 1,4-Dihydroxy-2-naphthoyl-CoA + H2O (R07263, EC 4.1.3.36). Catalysed by naphthoate synthase: AAY81_09890.
(7) 1,4-Dihydroxy-2-naphthoyl-CoA => 1,4-Dihydroxy-2-naphthoate. Reaction R07262. No gene is listed for this step.
(8) 1,4-Dihydroxy-2-naphthoate + all-trans-Polyprenyl diphosphate => Demethylmenaquinol. all-trans-Polyprenyl diphosphate + 1,4-Dihydroxy-2-naphthoate <=> Demethylmenaquinol + Diphosphate + CO2 (R10757, EC 2.5.1.74). Catalysed by 1,4-dihydroxy-2-naphthoate polyprenyltransferase: AAY81_05675.
(9) Demethylmenaquinol => Menaquinol. Demethylmenaquinol + S-Adenosyl-L-methionine <=> Menaquinol + S-Adenosyl-L-homocysteine (R09736, EC 2.1.1.163). Catalysed by demethylmenaquinone methyltransferase / 2-methoxy-6-polyprenyl-1,4-benzoquinol methylase: AAY81_01555.

## Further reactions
- 2-Methoxy-6-all-trans-polyprenyl-1,4-benzoquinol => 5-Methoxy-2-methyl-3-(all-trans-polyprenyl)benzene-1,4-diol. S-Adenosyl-L-methionine + 2-Methoxy-6-all-trans-polyprenyl-1,4-benzoquinol <=> S-Adenosyl-L-homocysteine + 5-Methoxy-2-methyl-3-(all-trans-polyprenyl)benzene-1,4-diol (R09737, EC 2.1.1.201). Catalysed by demethylmenaquinone methyltransferase / 2-methoxy-6-polyprenyl-1,4-benzoquinol methylase: AAY81_01555.
- 2-Polyprenyl-6-methoxy-1,4-benzoquinone + S-Adenosyl-L-methionine <=> 2-Polyprenyl-3-methyl-6-methoxy-1,4-benzoquinone + S-Adenosyl-L-homocysteine (R08774). Catalysed by demethylmenaquinone methyltransferase / 2-methoxy-6-polyprenyl-1,4-benzoquinol methylase: AAY81_01555.
